EMBL GEMs Micromonospora siamensis DSM 45097: Transport, Outer Membrane
Organism: Micromonospora siamensis DSM 45097
11 reactions and 1 gene.
The model file names no subsystems; reactions are grouped by the subsystem or pathway that their identifiers have in BiGG, VMH, KEGG or MetaCyc, so a group may be only a fragment of its pathway.

1. 4-hydroxybenzaldehyde transport via diffusion (extracellular to periplasm)
   4-Hydroxybenzaldehyde [extracellular space] <=> 4-Hydroxybenzaldehyde [periplasm]

2. 4-Hydroxybenzoate transport (extracellular)
   4-Hydroxybenzoate [extracellular space] <=> 4-Hydroxybenzoate [periplasm]

3. Adenosine transport via diffusion (extracellular to periplasm)
   Adenosine [extracellular space] <=> Adenosine [periplasm]

4. Benzaldehyde transport via diffusion (Extra-organism to periplasm)
   Benzaldehyde [periplasm] <=> Benzaldehyde [extracellular space]

5. Fe-enterobactin transport via ton system (extracellular)
   Fe-enterobactin [extracellular space] + H+ [periplasm] => H+ [cytosol] + Fe-enterobactin [periplasm]

6. 4-hydroxyphenylacetate transport via diffusion (extracellular to periplasm)
   4-Hydroxyphenylacetate [extracellular space] <=> 4-Hydroxyphenylacetate [periplasm]
   Genes: WP_088971547.1

7. Inosine transport via diffusion (extracellular to periplasm)
   Inosine [extracellular space] <=> Inosine [periplasm]

8. Protoheme transport irreversible out via diffusion (periplasm to extracellular)
   Protoheme [periplasm] => Protoheme [extracellular space]

9. P Xylt1
   P-methyltoluene [extracellular space] <=> P-methyltoluene [periplasm]

10. Salmochelin S4 Fe III transport via ton system extracellular
   H+ [periplasm] + Salmochelin-S4-Fe-III [extracellular space] => H+ [cytosol] + Salmochelin-S4-Fe-III [periplasm]

11. Uridine transport via diffusion (extracellular to periplasm)
   Uridine [extracellular space] <=> Uridine [periplasm]